Organism: Micromonospora kangleipakensis. Proteins placed by automatic annotation (unreviewed entries).

Other members. Genes: EV384_1554 (A0A4Q8B7T3)

Pathway: protein glycosylation (protein modification) in Micromonospora kangleipakensis.
